Organism: Setaria italica
Source: MapMan bin assignment (PLAZA 5.0)

Genes assigned to this bin (1):
- Seita.9G515900

MapMan bin: Secondary metabolism > terpenoids > carotenoid biosynthesis > carotenes > phytoene desaturase (PDS)
Identifier: 9.1.6.1.2
Parent bin: Secondary metabolism > terpenoids > carotenoid biosynthesis > carotenes
